16bestgem Saccharina latissima FEMALE: ethanol degradation II
Organism: Saccharina latissima
3 reactions and 31 genes.

1. alcohol dehydrogenase (NAD+)
   ethanol + NAD+ <=> acetaldehyde + NADH + H+  (cytosol)
   Genes: (S_latissima_F_contig2060_6223_1) or (S_latissima_F_contig1521_3663_1) or (S_latissima_F_contig42_11434_1) or (S_latissima_F_contig2240_6904_1) or (S_latissima_F_contig451_11947_1 and S_latissima_F_contig451_11946_1 and S_latissima_F_contig1837_5224_1 and S_latissima_F_contig1837_5225_1 and S_latissima_F_contig451_11942_1 and S_latissima_F_contig451_11943_1) or (S_latissima_F_contig527_13020_1) or (S_latissima_F_contig457_12036_1)

2. Acetaldehyde:NAD+ oxidoreductase
   acetaldehyde + H2O + NAD+ => acetate + NADH + 2 H+  (cytosol)
   Genes: (S_latissima_F_contig288_8940_1) or (S_latissima_F_contig706_14903_1) or (S_latissima_F_contig914_16930_1) or (S_latissima_F_contig113_1071_1) or (S_latissima_F_contig1158_1272_1) or (S_latissima_F_contig68_14612_1) or (S_latissima_F_contig288_8940_1 and S_latissima_F_contig1158_1272_1) or (S_latissima_F_contig914_16930_1 and S_latissima_F_contig914_16931_1) or (S_latissima_F_contig376_10697_1) or (S_latissima_F_contig914_16931_1) or (S_latissima_F_contig42_11439_1) or (S_latissima_F_contig484_12345_1) or (S_latissima_F_contig1707_4655_1) or (S_latissima_F_contig718_15048_1) or (S_latissima_F_contig172_4727_1) or (S_latissima_F_contig528_13027_1) or (S_latissima_F_contig171_4674_1)

3. acetate-CoA ligase
   CoA + acetate + ATP <=> acetyl-CoA + diphosphate + AMP  (cytosol)
   Genes: (S_latissima_F_contig522_12947_1) or (S_latissima_F_contig52_12903_1) or (S_latissima_F_contig60_13812_1) or (S_latissima_F_contig3244_9831_1)

Genes: S_latissima_F_contig522_12947_1, S_latissima_F_contig52_12903_1, S_latissima_F_contig60_13812_1, S_latissima_F_contig3244_9831_1, S_latissima_F_contig2060_6223_1, S_latissima_F_contig1521_3663_1, S_latissima_F_contig42_11434_1, S_latissima_F_contig2240_6904_1, S_latissima_F_contig451_11947_1, S_latissima_F_contig451_11946_1, S_latissima_F_contig1837_5224_1, S_latissima_F_contig1837_5225_1, S_latissima_F_contig451_11942_1, S_latissima_F_contig451_11943_1, S_latissima_F_contig527_13020_1, S_latissima_F_contig457_12036_1, S_latissima_F_contig288_8940_1, S_latissima_F_contig706_14903_1, S_latissima_F_contig914_16930_1, S_latissima_F_contig113_1071_1, S_latissima_F_contig1158_1272_1, S_latissima_F_contig68_14612_1, S_latissima_F_contig914_16931_1, S_latissima_F_contig376_10697_1, S_latissima_F_contig42_11439_1, S_latissima_F_contig484_12345_1, S_latissima_F_contig1707_4655_1, S_latissima_F_contig718_15048_1, S_latissima_F_contig172_4727_1, S_latissima_F_contig528_13027_1, S_latissima_F_contig171_4674_1